Organism: Trichophyton benhamiae CBS 112371. Proteins placed by automatic annotation (unreviewed entries).

Sub-pathway: CTP from UDP
Step 2 of 2: CTP synthase (glutamine hydrolyzing) (EC 6.3.4.2). Genes: ARB_04488 (D4AJN8)
  UTP + L-glutamine + ATP + H2O = CTP + L-glutamate + ADP + phosphate + 2 H(+) [RHEA:26426]

Pathway: CTP biosynthesis via de novo pathway (pyrimidine metabolism) in Trichophyton benhamiae CBS 112371.
